ecModel_batch (Yeast-Species-GEMs, ec_Lachancea_thermotolerans_GEM): Glutathione metabolism
Organism: Lachancea thermotolerans
39 reactions and 24 genes.

reaction | equation | compartment | EC | gene rule | PMID
gamma-glutamylcysteine synthetase | ATP + L-cysteine + L-glutamate -> ADP + H+ + L-gamma-glutamyl-L-cysteine + phosphate | cytoplasm | 6.3.2.2 | GSH1 [C5DG89_LACTC] | -
glutathione synthetase (No1) | ATP + L-gamma-glutamyl-L-cysteine + L-glycine + 2.1368e-05 prot_C5DG49 -> ADP + glutathione + H+ + phosphate | cytoplasm | - | GSH2 [C5DG49_LACTC] | -
glutathione peridoxase | 2 glutathione + hydrogen peroxide -> glutathione disulfide + 2 H2O | cytoplasm | 1.11.1.15, 1.11.1.9 | URE2 [C5DD52_LACTC] or GPX2 [YBR244W] or GRX1 [YCL035C] or GRX2 [C5DK27_LACTC] or HYR1 [C5E2J9_LACTC] | -
glutathione peridoxase (reversible) | glutathione disulfide + 2 H2O -> 2 glutathione + hydrogen peroxide | cytoplasm | 1.11.1.15, 1.11.1.9 | URE2 [C5DD52_LACTC] or GPX2 [YBR244W] or GRX1 [YCL035C] or GRX2 [C5DK27_LACTC] or HYR1 [C5E2J9_LACTC] | -
glutathione oxidoreductase (arm) | glutathione disulfide + H+ + NADPH -> pmet_r_0481 | cytoplasm | - | (GRX1 [YCL035C] and GLR1 [C5DIK3_LACTC]) or (GRX3 [C5DN52_LACTC] and GLR1 [C5DIK3_LACTC]) or (GRX2 [C5DK27_LACTC] and GLR1 [C5DIK3_LACTC]) or (GRX4 [YER174C] and GLR1 [C5DIK3_LACTC]) | -
glutathione oxidoreductase (No1) | pmet_r_0481 + 3.0864e-07 prot_C5DIK3 -> 2 glutathione + NADP(+) | cytoplasm | - | GLR1 [C5DIK3_LACTC] | -
isocitrate dehydrogenase (NADP) | isocitrate + NADP(+) -> 2-oxoglutarate + carbon dioxide + NADPH | cytoplasm | 1.1.1.42 | IDP2 [YLR174W] | -
isocitrate dehydrogenase (NADP) (reversible) | 2-oxoglutarate + carbon dioxide + NADPH -> isocitrate + NADP(+) | cytoplasm | 1.1.1.42 | IDP2 [YLR174W] | -
glucose 6-phosphate dehydrogenase (No1) | D-glucose 6-phosphate + NADP(+) + 3.3467e-06 prot_C5E1X3 -> 6-O-phosphono-D-glucono-1,5-lactone + H+ + NADPH | cytoplasm | - | ZWF1 [C5E1X3_LACTC] | -
phosphogluconate dehydrogenase (No1) | 6-phospho-D-gluconate + NADP(+) + 3.8052e-06 prot_C5DD65 -> carbon dioxide + D-ribulose 5-phosphate + NADPH | cytoplasm | - | GND2 [C5DD65_LACTC] | -
glutathione oxidoreductase (No2) | pmet_r_0481 + 3.0864e-07 prot_C5DIK3 + 3.0864e-07 prot_C5DN52 -> 2 glutathione + NADP(+) | cytoplasm | - | GRX3 [C5DN52_LACTC] and GLR1 [C5DIK3_LACTC] | -
glutathione oxidoreductase (No3) | pmet_r_0481 + 3.0864e-07 prot_C5DIK3 + 3.0864e-07 prot_C5DK27 -> 2 glutathione + NADP(+) | cytoplasm | - | GRX2 [C5DK27_LACTC] and GLR1 [C5DIK3_LACTC] | -
isocitrate dehydrogenase (NADP+), peroxisomal | isocitrate + NADP(+) -> 2-oxoglutarate + carbon dioxide + NADPH | peroxisome | 1.1.1.42 | IDP3 [YNL009W] | -
ornithine decarboxylase | H+ + ornithine -> carbon dioxide + putrescine | cytoplasm | 4.1.1.17 | SPE1 [C5DFH4_LACTC] | -
spermidine synthase | putrescine + S-adenosylmethioninamine -> 5'-S-methyl-5'-thioadenosine + H+ + spermidine | cytoplasm | 2.5.1.16 | SPE3 [C5DL72_LACTC] | -
spermine synthase | S-adenosylmethioninamine + spermidine -> 5'-S-methyl-5'-thioadenosine + H+ + spermine | cytoplasm | 2.5.1.22 | SPE4 [C5DMT5_LACTC] | -
glutathione oxidoreductase (No1) | glutathione disulfide [mitochondrion] + H+ [mitochondrion] + NADPH [mitochondrion] + 3.0864e-07 prot_C5DIK3 [cytoplasm] + 3.0864e-07 prot_C5DIF2 [cytoplasm] -> 2 glutathione [mitochondrion] + NADP(+) [mitochondrion] | several | - | GRX5 [C5DIF2_LACTC] and GLR1 [C5DIK3_LACTC] | -
isocitrate dehydrogenase (No1) | isocitrate [mitochondrion] + NADP(+) [mitochondrion] + 4.7646e-06 prot_C5E3B7 [cytoplasm] -> 2-oxoglutarate [mitochondrion] + carbon dioxide [mitochondrion] + NADPH [mitochondrion] | several | - | IDP1 [C5E3B7_LACTC] | -
ribonucleotide reductase (arm) | ADP + TRX1 -> pmet_r_0974 | cytoplasm | - | RNR1 [C5DEU8_LACTC] or RNR3 [YIL066C] or RNR2 [C5DCL1_LACTC] | -
ribonucleotide reductase (No1) | pmet_r_0974 + 0.00095785 prot_C5DEU8 -> dADP + H2O + TRX1 disulphide | cytoplasm | - | RNR1 [C5DEU8_LACTC] | -
ribonucleotide reductase (No2) | pmet_r_0974 + 0.00095785 prot_C5DCL1 -> dADP + H2O + TRX1 disulphide | cytoplasm | - | RNR2 [C5DCL1_LACTC] | -
ribonucleotide reductase (arm) | ADP + TRX1 -> pmet_r_0975 | nucleus | - | RNR1 [C5DEU8_LACTC] or RNR3 [YIL066C] or RNR2 [C5DCL1_LACTC] | -
ribonucleotide reductase (No1) | 0.00095785 prot_C5DEU8 [cytoplasm] + pmet_r_0975 [nucleus] -> dADP [nucleus] + H2O [nucleus] + TRX1 disulphide [nucleus] | several | - | RNR1 [C5DEU8_LACTC] | -
ribonucleotide reductase (No2) | 0.00095785 prot_C5DCL1 [cytoplasm] + pmet_r_0975 [nucleus] -> dADP [nucleus] + H2O [nucleus] + TRX1 disulphide [nucleus] | several | - | RNR2 [C5DCL1_LACTC] | -
ribonucleotide reductase (arm) | CDP + TRX1 -> pmet_r_0976 | cytoplasm | - | RNR1 [C5DEU8_LACTC] or RNR3 [YIL066C] or RNR2 [C5DCL1_LACTC] | -
ribonucleotide reductase (No1) | 0.00095785 prot_C5DEU8 + pmet_r_0976 -> dCDP + H2O + TRX1 disulphide | cytoplasm | - | RNR1 [C5DEU8_LACTC] | -
ribonucleotide reductase (No2) | 0.00095785 prot_C5DCL1 + pmet_r_0976 -> dCDP + H2O + TRX1 disulphide | cytoplasm | - | RNR2 [C5DCL1_LACTC] | -
ribonucleotide reductase (arm) | CDP + TRX1 -> pmet_r_0977 | nucleus | - | RNR1 [C5DEU8_LACTC] or RNR3 [YIL066C] or RNR2 [C5DCL1_LACTC] | -
ribonucleotide reductase (No1) | 0.00095785 prot_C5DEU8 [cytoplasm] + pmet_r_0977 [nucleus] -> dCDP [nucleus] + H2O [nucleus] + TRX1 disulphide [nucleus] | several | - | RNR1 [C5DEU8_LACTC] | -
ribonucleotide reductase (No2) | 0.00095785 prot_C5DCL1 [cytoplasm] + pmet_r_0977 [nucleus] -> dCDP [nucleus] + H2O [nucleus] + TRX1 disulphide [nucleus] | several | - | RNR2 [C5DCL1_LACTC] | -
ribonucleotide reductase (arm) | GDP + TRX1 -> pmet_r_0978 | cytoplasm | - | RNR1 [C5DEU8_LACTC] or RNR3 [YIL066C] or RNR2 [C5DCL1_LACTC] | -
ribonucleotide reductase (No1) | 0.00095785 prot_C5DEU8 + pmet_r_0978 -> dGDP + H2O + TRX1 disulphide | cytoplasm | - | RNR1 [C5DEU8_LACTC] | -
ribonucleotide reductase (No2) | 0.00095785 prot_C5DCL1 + pmet_r_0978 -> dGDP + H2O + TRX1 disulphide | cytoplasm | - | RNR2 [C5DCL1_LACTC] | -
ribonucleotide reductase (arm) | GDP + TRX1 -> pmet_r_0979 | nucleus | - | RNR1 [C5DEU8_LACTC] or RNR3 [YIL066C] or RNR2 [C5DCL1_LACTC] | -
ribonucleotide reductase (No1) | 0.00095785 prot_C5DEU8 [cytoplasm] + pmet_r_0979 [nucleus] -> dGDP [nucleus] + H2O [nucleus] + TRX1 disulphide [nucleus] | several | - | RNR1 [C5DEU8_LACTC] | -
ribonucleotide reductase (No2) | 0.00095785 prot_C5DCL1 [cytoplasm] + pmet_r_0979 [nucleus] -> dGDP [nucleus] + H2O [nucleus] + TRX1 disulphide [nucleus] | several | - | RNR2 [C5DCL1_LACTC] | -
thioredoxin reductase (NADPH) (arm) | H+ + NADPH + TRX1 disulphide -> pmet_r_1039 | mitochondrion | - | (TRX3 [C5DC22_LACTC] and TRR2 [C5DJH9_LACTC]) or (TRX3 [C5DC22_LACTC] and GLR1 [C5DIK3_LACTC]) | -
thioredoxin reductase (NADPH) (No1) | pmet_r_1039 [mitochondrion] + 8.3417e-06 prot_C5DC22 [cytoplasm] + 8.3417e-06 prot_C5DJH9 [cytoplasm] -> NADP(+) [mitochondrion] + TRX1 [mitochondrion] | several | - | TRX3 [C5DC22_LACTC] and TRR2 [C5DJH9_LACTC] | -
thioredoxin reductase (NADPH) (No2) | 3.0864e-07 prot_C5DIK3 [cytoplasm] + pmet_r_1039 [mitochondrion] + 3.0864e-07 prot_C5DC22 [cytoplasm] -> NADP(+) [mitochondrion] + TRX1 [mitochondrion] | several | - | TRX3 [C5DC22_LACTC] and GLR1 [C5DIK3_LACTC] | -

Genes: GSH1, URE2, GPX2, GRX1, GRX2, HYR1, IDP2, IDP3, SPE1, SPE3, SPE4, ZWF1, GLR1, GRX3, GRX4, GRX5, GSH2, GND2, RNR1, RNR3, RNR2, TRX3, TRR2, IDP1